Organism: Brassica rapa
Source: MapMan bin assignment (PLAZA 5.0)

Genes assigned to this bin (1):
- BraA07t31389Z

MapMan bin: RNA processing > RNA modification > methylthiolation > tRNA methylthiotransferase
Identifier: 16.5.6.1
Parent bin: RNA processing > RNA modification > methylthiolation
